# alpha-Linolenic acid metabolism - Geomonas oryzisoli
KEGG pathway ger00592
Organism: Geomonas oryzisoli (Prokaryotes > Bacteria > Thermodesulfobacteriota > Geomonas)
Derived from the reference map by orthology, which does not show that the pathway is active here.
Only part of this genome's gene assignments is listed here.
Class: Metabolism > Lipid metabolism

Reactions:
3-Oxo-OPC8-CoA => OPC6-CoA. OPC6-CoA + Acetyl-CoA <=> CoA + 3-Oxo-OPC8-CoA (R07891, EC 2.3.1.16). Catalysed by acetyl-CoA acyltransferase: KP004_09625.
3-Oxo-OPC6-CoA => OPC4-CoA. OPC4-CoA + Acetyl-CoA <=> CoA + 3-Oxo-OPC6-CoA (R07895, EC 2.3.1.16). Catalysed by acetyl-CoA acyltransferase: KP004_09625.
3-Oxo-OPC4-CoA => (+)-7-Isojasmonic acid CoA. (+)-7-Isojasmonic acid CoA + Acetyl-CoA <=> CoA + 3-Oxo-OPC4-CoA (R07899, EC 2.3.1.16). Catalysed by acetyl-CoA acyltransferase: KP004_09625.
